Organism: Halioglobus maricola. Proteins placed by automatic annotation (unreviewed entries).

Sub-pathway: L-homoserine from L-aspartate
Step 1 of 3: aspartate kinase (EC 2.7.2.4). Genes: EY643_13880 (A0A5P9NN08)
  L-aspartate + ATP = 4-phospho-L-aspartate + ADP [RHEA:23776]
Step 2 of 3: aspartate-semialdehyde dehydrogenase (EC 1.2.1.11). Genes: asd (EY643_11290, A0A5P9NL24)
  L-aspartate 4-semialdehyde + phosphate + NADP(+) = 4-phospho-L-aspartate + NADPH + H(+) [RHEA:24284]
Step 3 of 3: homoserine dehydrogenase (EC 1.1.1.3). Genes: EY643_07525 (A0A5P9NJV2)
  L-homoserine + NAD(+) = L-aspartate 4-semialdehyde + NADH + H(+) [RHEA:15757]

Sub-pathway: O-succinyl-L-homoserine from L-homoserine
Step 1 of 1: homoserine O-succinyltransferase (EC 2.3.1.46). Genes: metXS (EY643_19095, A0A5P9NPL9)
  L-homoserine + succinyl-CoA = O-succinyl-L-homoserine + CoA [RHEA:22008]

Sub-pathway: L-homocysteine from O-succinyl-L-homoserine
Step 1 of 1. Genes: metZ (EY643_11235, A0A5P9NK88)
  O-succinyl-L-homoserine + hydrogen sulfide = L-homocysteine + succinate [RHEA:27826]

Sub-pathway: L-methionine from L-homocysteine (MetH route)
Step 1 of 1: methionine synthase (EC 2.1.1.13). Genes: metH (EY643_10070, A0A5P9NJG9)
  (6S)-5-methyl-5,6,7,8-tetrahydrofolate + L-homocysteine = (6S)-5,6,7,8-tetrahydrofolate + L-methionine [RHEA:11172]

Pathway: L-methionine biosynthesis via de novo pathway (amino-acid biosynthesis) in Halioglobus maricola.
